A KEGG organism pathway
Organism: Collimonas arenae (Prokaryotes > Bacteria > Betaproteobacteria > Collimonas)
Genes are placed on KEGG's reference pathway by orthology. The organism may not use every step.

[Reaction sequence 1 (genes listed for only part of it)]
Step 1: D-Erythrose 4-phosphate <=> 4-Phospho-D-erythronate. Reaction R01825. No gene is listed for this step.
Step 2: 4-Phospho-D-erythronate <=> 2-Oxo-3-hydroxy-4-phosphobutanoate. Reaction R04210. No gene is listed for this step.
Step 3: 2-Oxo-3-hydroxy-4-phosphobutanoate <=> O-Phospho-4-hydroxy-L-threonine. O-Phospho-4-hydroxy-L-threonine + 2-Oxoglutarate <=> 2-Oxo-3-hydroxy-4-phosphobutanoate + L-Glutamate (R05085, EC 2.6.1.52). Catalysed by phosphoserine aminotransferase: LT85_4301.
Step 4: O-Phospho-4-hydroxy-L-threonine => 2-Amino-3-oxo-4-phosphonooxybutyrate. O-Phospho-4-hydroxy-L-threonine + NAD+ <=> 2-Amino-3-oxo-4-phosphonooxybutyrate + NADH + H+ (R05681, EC 1.1.1.262). Catalysed by 4-hydroxythreonine-4-phosphate dehydrogenase: LT85_4139.
Step 5: 2-Amino-3-oxo-4-phosphonooxybutyrate => 3-Amino-2-oxopropyl phosphate. 2-Amino-3-oxo-4-phosphonooxybutyrate <=> 3-Amino-2-oxopropyl phosphate + CO2 (R07406, EC 1.1.1.262). Catalysed by 4-hydroxythreonine-4-phosphate dehydrogenase: LT85_4139.
Step 6: 3-Amino-2-oxopropyl phosphate => Pyridoxine phosphate. 3-Amino-2-oxopropyl phosphate + 1-Deoxy-D-xylulose 5-phosphate <=> Pyridoxine phosphate + Orthophosphate + 2 H2O (R05838, EC 2.6.99.2). Catalysed by pyridoxine 5-phosphate synthase: LT85_1710.
Step 7: Pyridoxine phosphate => Pyridoxal phosphate. Pyridoxine phosphate + Oxygen <=> Hydrogen peroxide + Pyridoxal phosphate (R00278, EC 1.4.3.5). Catalysed by pyridoxamine 5'-phosphate oxidase: LT85_4323.

[Further reactions]
* O-Phospho-4-hydroxy-L-threonine => 4-Hydroxy-L-threonine. O-Phospho-4-hydroxy-L-threonine + H2O <=> 4-Hydroxy-L-threonine + Orthophosphate (R05086, EC 4.2.3.1). Catalysed by threonine synthase: LT85_2357.
* Pyridoxine <=> Pyridoxal. Pyridoxine + Oxygen <=> Pyridoxal + Hydrogen peroxide (R01711, EC 1.4.3.5). Catalysed by pyridoxamine 5'-phosphate oxidase: LT85_4323.
* Pyridoxamine phosphate => Pyridoxal phosphate. Pyridoxamine phosphate + H2O + Oxygen <=> Pyridoxal phosphate + Ammonia + Hydrogen peroxide (R00277, EC 1.4.3.5). Catalysed by pyridoxamine 5'-phosphate oxidase: LT85_4323.
* Pyridoxamine <=> Pyridoxal. Pyridoxamine + H2O + Oxygen <=> Pyridoxal + Ammonia + Hydrogen peroxide (R01710, EC 1.4.3.5). Catalysed by pyridoxamine 5'-phosphate oxidase: LT85_4323.

[Compounds on the reference map, across all species]
Pyridoxal phosphate; L-Glutamine; D-Ribose 5-phosphate; D-Glyceraldehyde 3-phosphate; Succinate semialdehyde; Pyridoxal; Glycolaldehyde; D-Erythrose 4-phosphate; Pyridoxine; Pyridoxamine; Pyridoxine phosphate; Pyridoxamine phosphate; 4-Pyridoxate; 4-Pyridoxolactone; 2-(Acetamidomethylene)succinate; 3-Hydroxy-2-methylpyridine-5-carboxylate; 4-Phospho-D-erythronate; 2-(Hydroxymethyl)-4-oxobutanoate; 3-Hydroxy-2-methylpyridine-4,5-dicarboxylate; 2-(Hydroxymethyl)-3-(acetamidomethylene)succinate; 3-Hydroxy-4-hydroxymethyl-2-methylpyridine-5-carboxylate; 2-Methyl-3-hydroxy-5-formylpyridine-4-carboxylate; Isopyridoxal; 5-Pyridoxolactone; 2-Oxo-3-hydroxy-4-phosphobutanoate; O-Phospho-4-hydroxy-L-threonine; 4-Hydroxy-L-threonine; 2-Amino-3-oxo-4-phosphonooxybutyrate; 3-Amino-2-oxopropyl phosphate

This pathway is Vitamin B6 metabolism - Collimonas arenae.
KEGG pathway care00750
Class: Metabolism > Metabolism of cofactors and vitamins

[Related pathways]
* Glycolysis / Gluconeogenesis; Pentose phosphate pathway; Glyoxylate and dicarboxylate metabolism; Butanoate metabolism; Thiamine metabolism
